AGORA2 Clostridium botulinum A3 str Loch Maree: Miscellaneous
Organism: Clostridium botulinum A3 str Loch Maree
15 reactions and 25 genes.

1. Alcohol Dehydrogenase (Methanol), EC 1.1.1.244
   methanol + NAD+ <=> formaldehyde + H+ + NADH  (cytosol)
   Genes: WP_041173374.1
   Rhea 19404; KEGG R00605; MetaNetX MNXR95708

2. Amide hydrolase
   Amide + H2O <=> R total + Ammonium  (cytosol)
   Genes: CLK_RS14415 or (WP_012343173.1 or CLK_RS11625 or WP_012342598.1 or CLK_RS04765) or (CLK_RS11865 or WP_012343231.1)

3. cyclic 2,3-diphosphoglycerate synthase
   2,3-bisphosphonato-D-glycerate(5-) + ATP + H+ <=> ADP + Cyclic 2,3-bisphospho-D-glycerate + phosphate  (cytosol)
   Genes: CLK_RS00465 or WP_011947931.1

4. D-Glyceraldehyde 3-phosphate phosphatase
   L-arginine + Glyceraldehyde 3-phosphate <=> H+ + L-N2-(2-Carboxyethyl)arginine + phosphate  (cytosol)
   Genes: WP_012342418.1 or WP_012344747.1 or CLK_RS00930 or CLK_RS18185

5. Carboxylic Acid Dissociation, EC 4.2.1.1
   CO2 + H2O <=> H+ + Bicarbonate  (cytosol)
   Genes: WP_012344618.1
   MetaNetX MNXR2856

6. Peptidylproline Cis-Trans-Isomerase, EC 5.2.1.8
   Peptidylproline-(Omega=0) <=> Peptidylproline-(Omega=180)  (cytosol)
   Genes: WP_012342615.1
   Rhea 16240; KEGG R04273

7. S-Adenosyl-L-Methionine:2- (3-Carboxy-3-Aminopropyl)-L-Histidine Methyltransferase, EC 2.1.1.98
   Peptide-2-[3-Carboxy-3-(Methylammonio)Propyl]-L-Histidine + S-Adenosyl-L-homocysteine + H+ <=> Peptide-2-(3-Carboxy-3-Aminopropyl)-L-Histidine + S-Adenosyl-L-methionine  (cytosol)
   Genes: WP_012343814.1
   Rhea 36422; KEGG R04481

8. alcohol:NAD+ oxidoreductase
   2-Hydroxymethylnaphthalene + NAD+ <=> 2-Naphthaldehyde + H+ + NADH  (cytosol)
   Genes: WP_012344197.1 or CLK_RS01925 or WP_012343158.1

9. alcohol:NAD+ oxidoreductase
   1-Hydroxymethylnaphthalene + NAD+ <=> 1-Naphthaldehyde + H+ + NADH  (cytosol)
   Genes: WP_012344197.1 or CLK_RS01925 or WP_012343158.1

10. primary_alcohol:NAD+ oxidoreductase
   Primary alcohol + NAD+ <=> Aldehyde + H+ + NADH  (cytosol)
   Genes: WP_012344197.1 or WP_012343158.1 or CLK_RS01925

11. Aldehyde:oxygen oxidoreductase
   Aldehyde + H2O + O2 => R total + Hydrogen peroxide + H+  (cytosol)
   Genes: WP_012343387.1 or WP_012343724.1

12. [Acetyl-CoA carboxylase] phosphate phosphohydrolase
   [Acetyl-CoA carboxylase] phosphate + H2O <=> [Acetyl-CoA carboxylase] + H+ + phosphate  (cytosol)
   Genes: WP_003360560.1

13. Peroxidase (Multiple Substrates), EC 1.11.1.21, 1.11.1.6, 1.11.1.7
   Hydrogen peroxide + methanol => formaldehyde + 2 H2O  (cytosol)
   Genes: WP_012342243.1 or CLK_RS14310
   Rhea 30694; KEGG R00602; MetaNetX MNXR103159

14. Secondary_alcohol:NAD+ oxidoreductase
   Secondary alcohol + NAD+ <=> H+ + Ketone + NADH  (cytosol)
   Genes: WP_012344197.1 or CLK_RS01925 or WP_012343158.1

15. (S)-Methylmalonate Semialdehyde:Oxygen Oxidoreductase Valine, Leucine And Isoleucine Degradation, EC 1.2.3.1
   Methylmalonate + Hydrogen peroxide + H+ <=> 2-methyl-3-oxopropanoate + H2O + O2  (cytosol)
   Genes: WP_012343724.1 or WP_012343387.1